Pyrimidine metabolism - Rhizobium sophoriradicis CC511
KEGG pathway rsop00240
Organism: Rhizobium sophoriradicis CC511 (Prokaryotes > Bacteria > Alphaproteobacteria > Hyphomicrobiales)
Genes are placed on KEGG's reference pathway by orthology. The organism may not use every step.
Only part of this genome's gene assignments is listed here.
Class: Metabolism > Nucleotide metabolism

Reactions
Uracil <=> 5,6-Dihydrouracil. 5,6-Dihydrouracil + NAD+ <=> Uracil + NADH + H+ (R00977, EC 1.3.1.1). Catalysed by dihydropyrimidine dehydrogenase (NAD+) subunit PreA: preA (N2597_15525).
Thymine <=> (R)-5,6-Dihydrothymine. (R)-5,6-Dihydrothymine + NAD+ <=> Thymine + NADH + H+ (R11026, EC 1.3.1.1). Catalysed by dihydropyrimidine dehydrogenase (NAD+) subunit PreA: preA.
L-Glutamine => Carbamoyl phosphate. 2 ATP + L-Glutamine + HCO3- + H2O <=> 2 ADP + Orthophosphate + L-Glutamate + Carbamoyl phosphate (R00575, EC 6.3.5.5). Catalysed by carbamoyl-phosphate synthase large subunit: carB (N2597_13990); carbamoyl-phosphate synthase small subunit: carA (N2597_13930).
Carbamoyl phosphate => N-Carbamoyl-L-aspartate. Carbamoyl phosphate + L-Aspartate <=> Orthophosphate + N-Carbamoyl-L-aspartate (R01397, EC 2.1.3.2). Catalysed by aspartate carbamoyltransferase catalytic subunit: N2597_06585.
Orotidine 5'-phosphate => UMP. Orotidine 5'-phosphate <=> UMP + CO2 (R00965, EC 4.1.1.23). Catalysed by orotidine-5'-phosphate decarboxylase: pyrF (N2597_21790).
dUTP => dUMP. dUTP + H2O <=> dUMP + Diphosphate (R02100, EC 3.6.1.23). Catalysed by dUTP diphosphatase: dut (N2597_21865).
dTMP => dTDP. ATP + dTMP <=> ADP + dTDP (R02094, EC 2.7.4.9). Catalysed by dTMP kinase: tmk (N2597_09425).
UMP => Uridine. UMP + H2O <=> Uridine + Orthophosphate (R00963, EC 3.1.3.5). Catalysed by 5'/3'-nucleotidase: surE (N2597_07665).
dUMP => dUDP. ATP + dUMP <=> ADP + dUDP (R02098, EC 2.7.4.9). Catalysed by dTMP kinase: tmk.
dUMP => Deoxyuridine. dUMP + H2O <=> Deoxyuridine + Orthophosphate (R02102, EC 3.1.3.5). Catalysed by 5'/3'-nucleotidase: surE.
Deoxyuridine <=> Uracil. Deoxyuridine + Orthophosphate <=> Uracil + 2-Deoxy-D-ribose 1-phosphate (R02484, EC 2.4.2.4). Catalysed by thymidine phosphorylase: deoA (N2597_21240).
dTMP => Thymidine. dTMP + H2O <=> Thymidine + Orthophosphate (R01569, EC 3.1.3.5). Catalysed by 5'/3'-nucleotidase: surE.
Thymidine <=> Thymine + 2-Deoxy-D-ribose 1-phosphate. Thymidine + Orthophosphate <=> Thymine + 2-Deoxy-D-ribose 1-phosphate (R01570, EC 2.4.2.4). Catalysed by thymidine phosphorylase: deoA.
dTTP => dTMP. dTTP + H2O <=> dTMP + Diphosphate (R11323, EC 3.6.1.9). Catalysed by nucleoside triphosphate diphosphatase: mazG (N2597_08700).
UTP => UMP. UTP + H2O <=> UMP + Diphosphate (R00662, EC 3.6.1.9). Catalysed by nucleoside triphosphate diphosphatase: mazG.
CTP => CMP. CTP + H2O <=> CMP + Diphosphate (R00515, EC 3.6.1.9). Catalysed by nucleoside triphosphate diphosphatase: mazG.
CMP => Cytidine. CMP + H2O <=> Cytidine + Orthophosphate (R00511, EC 3.1.3.5). Catalysed by 5'/3'-nucleotidase: surE.
dCMP => Deoxycytidine. dCMP + H2O <=> Deoxycytidine + Orthophosphate (R01664, EC 3.1.3.5). Catalysed by 5'/3'-nucleotidase: surE.
Deoxycytidine => Deoxyuridine. Deoxycytidine + H2O <=> Deoxyuridine + Ammonia (R02485, EC 3.5.4.5). Catalysed by cytidine deaminase: N2597_21225.
Cytidine => Uridine. Cytidine + H2O <=> Uridine + Ammonia (R01878, EC 3.5.4.5). Catalysed by cytidine deaminase: N2597_21225.
3'-UMP => Uridine. 3'-UMP + H2O <=> Uridine + Orthophosphate (R01877, EC 3.1.3.6). Catalysed by 5'/3'-nucleotidase: surE.
3'-CMP => Cytidine. 3'-CMP + H2O <=> Cytidine + Orthophosphate (R02370, EC 3.1.3.6). Catalysed by 5'/3'-nucleotidase: surE.
